Aliivibrio_finisterrensis_MAG_01__testmultiplegenomes_RAST_fbamodel_SEED_model (TheMEMOLab/SalmonMicrobialGenomeAtlas_SMGA): Pyrimidine metabolism
Organism: Aliivibrio finisterrensis
47 reactions and 22 genes.
The model file names no subsystems; reactions are grouped by the subsystem or pathway that their identifiers have in BiGG, VMH, KEGG or MetaCyc, so a group may be only a fragment of its pathway.

1. UDP glucose glucophosphohydrolase (rxn00212_c0), EC 3.6.1.45, 3.6.1.8, 3.6.1.9
   H2O + UDP-glucose → 2 H+ + Glucose-1-phosphate + UMP  (cytosol_0)
   Genes: Aliivibrio_finisterrensis_MAG_01__testmultiplegenomes.RAST.CDS.1033

2. dATP:uridine 5'-phosphotransferase (rxn01129_c0), EC 2.7.1.48
   dATP + Uridine ⇌ H+ + UMP + dADP  (cytosol_0)
   Genes: Aliivibrio_finisterrensis_MAG_01__testmultiplegenomes.RAST.CDS.1359

3. Uridine 5'-monophosphate phosphohydrolase (rxn00708_c0), EC 3.1.3.5
   H2O + UMP → Phosphate + Uridine  (cytosol_0)
   Genes: (Aliivibrio_finisterrensis_MAG_01__testmultiplegenomes.RAST.CDS.521 or Aliivibrio_finisterrensis_MAG_01__testmultiplegenomes.RAST.CDS.142 or Aliivibrio_finisterrensis_MAG_01__testmultiplegenomes.RAST.CDS.183) or Aliivibrio_finisterrensis_MAG_01__testmultiplegenomes.RAST.CDS.1033 or Aliivibrio_finisterrensis_MAG_01__testmultiplegenomes.RAST.CDS.183

4. dTTP:uridine 5'-phosphotransferase (rxn01516_c0), EC 2.7.1.48
   Uridine + TTP → H+ + UMP + dTDP  (cytosol_0)
   Genes: Aliivibrio_finisterrensis_MAG_01__testmultiplegenomes.RAST.CDS.1359

5. dGTP:uridine 5'-phosphotransferase (rxn01370_c0), EC 2.7.1.48
   dGTP + Uridine ⇌ H+ + UMP + dGDP  (cytosol_0)
   Genes: Aliivibrio_finisterrensis_MAG_01__testmultiplegenomes.RAST.CDS.1359

6. ATP UMP phosphotransferase (rxn00119_c0), EC 2.7.4.14, 2.7.4.22, 2.7.4.4
   ATP + H+ + UMP ⇌ ADP + UDP  (cytosol_0)
   Genes: Aliivibrio_finisterrensis_MAG_01__testmultiplegenomes.RAST.CDS.812

7. dCTP:uridine 5'-phosphotransferase (rxn01674_c0), EC 2.7.1.48
   Uridine + dCTP ⇌ H+ + UMP + dCDP  (cytosol_0)
   Genes: Aliivibrio_finisterrensis_MAG_01__testmultiplegenomes.RAST.CDS.1359

8. dUTP:uridine 5'-phosphotransferase (rxn01679_c0), EC 2.7.1.48
   Uridine + dUTP ⇌ H+ + UMP + dUDP  (cytosol_0)
   Genes: Aliivibrio_finisterrensis_MAG_01__testmultiplegenomes.RAST.CDS.1359

9. ITP:uridine 5'-phosphotransferase (rxn00715_c0), EC 2.7.1.48
   ITP + Uridine ⇌ H+ + IDP + UMP  (cytosol_0)
   Genes: Aliivibrio_finisterrensis_MAG_01__testmultiplegenomes.RAST.CDS.1359

10. ITP:cytidine 5'-phosphotransferase (rxn00707_c0), EC 2.7.1.48
   ITP + Cytidine ⇌ CMP + H+ + IDP  (cytosol_0)
   Genes: Aliivibrio_finisterrensis_MAG_01__testmultiplegenomes.RAST.CDS.1359

11. dUTP:cytidine 5'-phosphotransferase (rxn01706_c0), EC 2.7.1.48
   dUTP + Cytidine ⇌ CMP + H+ + dUDP  (cytosol_0)
   Genes: Aliivibrio_finisterrensis_MAG_01__testmultiplegenomes.RAST.CDS.1359

12. dCTP:cytidine 5'-phosphotransferase (rxn01705_c0), EC 2.7.1.48
   dCTP + Cytidine ⇌ CMP + H+ + dCDP  (cytosol_0)
   Genes: Aliivibrio_finisterrensis_MAG_01__testmultiplegenomes.RAST.CDS.1359

13. dGTP:cytidine 5'-phosphotransferase (rxn01510_c0), EC 2.7.1.48
   dGTP + Cytidine ⇌ CMP + H+ + dGDP  (cytosol_0)
   Genes: Aliivibrio_finisterrensis_MAG_01__testmultiplegenomes.RAST.CDS.1359

14. ATP dTDP phosphotransferase (rxn01512_c0), EC 2.7.4.6
   ATP + dTDP → ADP + TTP  (cytosol_0)
   Genes: unknown gene

15. dTTP:cytidine 5'-phosphotransferase (rxn01515_c0), EC 2.7.1.48
   TTP + Cytidine → CMP + H+ + dTDP  (cytosol_0)
   Genes: Aliivibrio_finisterrensis_MAG_01__testmultiplegenomes.RAST.CDS.1359

16. UTP:uridine 5'-phosphotransferase (rxn00712_c0), EC 2.7.1.48
   UTP + Uridine → UDP + H+ + UMP  (cytosol_0)
   Genes: Aliivibrio_finisterrensis_MAG_01__testmultiplegenomes.RAST.CDS.1359

17. GTP:uridine 5'-phosphotransferase (rxn00713_c0), EC 2.7.1.48
   GTP + Uridine → GDP + H+ + UMP  (cytosol_0)
   Genes: Aliivibrio_finisterrensis_MAG_01__testmultiplegenomes.RAST.CDS.1359

18. ATP:uridine 5'-phosphotransferase (rxn00709_c0), EC 2.7.1.48
   ATP + Uridine → ADP + H+ + UMP  (cytosol_0)
   Genes: Aliivibrio_finisterrensis_MAG_01__testmultiplegenomes.RAST.CDS.1359

19. dATP:cytidine 5'-phosphotransferase (rxn01128_c0), EC 2.7.1.48
   dATP + Cytidine ⇌ CMP + H+ + dADP  (cytosol_0)
   Genes: Aliivibrio_finisterrensis_MAG_01__testmultiplegenomes.RAST.CDS.1359

20. Orotidine 5 phosphate diphosphate phospho alpha D ribosyl transferase (rxn01362_c0), EC 2.4.2.10
   PRPP + Orotate → PPi + H+ + Orotidylic acid  (cytosol_0)
   Genes: Aliivibrio_finisterrensis_MAG_01__testmultiplegenomes.RAST.CDS.37

21. orotidine 5 phosphate carboxy lyase UMP forming (rxn00710_c0), EC 4.1.1.23
   H+ + Orotidylic acid → CO2 + UMP  (cytosol_0)
   Genes: Aliivibrio_finisterrensis_MAG_01__testmultiplegenomes.RAST.CDS.1356

22. 2',3'-Cyclic CMP 3'-nucleotidohydrolase (rxn02762_c0), EC 3.1.4.16
   H2O + 2',3'-Cyclic CMP → H+ + 3'-CMP  (cytosol_0)
   Genes: Aliivibrio_finisterrensis_MAG_01__testmultiplegenomes.RAST.CDS.1165

23. Cytidine-5'-monophosphate phosphohydrolase (rxn00363_c0), EC 3.1.3.5, 3.1.3.91
   H2O + CMP → Phosphate + Cytidine  (cytosol_0)
   Genes: (Aliivibrio_finisterrensis_MAG_01__testmultiplegenomes.RAST.CDS.183 or Aliivibrio_finisterrensis_MAG_01__testmultiplegenomes.RAST.CDS.521 or Aliivibrio_finisterrensis_MAG_01__testmultiplegenomes.RAST.CDS.142) or Aliivibrio_finisterrensis_MAG_01__testmultiplegenomes.RAST.CDS.1033 or Aliivibrio_finisterrensis_MAG_01__testmultiplegenomes.RAST.CDS.183

24. GTP:cytidine 5'-phosphotransferase (rxn00369_c0), EC 2.7.1.-, 2.7.1.48
   GTP + Cytidine → GDP + CMP + H+  (cytosol_0)
   Genes: Aliivibrio_finisterrensis_MAG_01__testmultiplegenomes.RAST.CDS.1359

25. ATP:cytidine 5'-phosphotransferase (rxn00365_c0), EC 2.7.1.-, 2.7.1.213, 2.7.1.48
   ATP + Cytidine → ADP + CMP + H+  (cytosol_0)
   Genes: Aliivibrio_finisterrensis_MAG_01__testmultiplegenomes.RAST.CDS.1359

26. UTP:cytidine 5'-phosphotransferase (rxn00368_c0), EC 2.7.1.48
   UTP + Cytidine → UDP + CMP + H+  (cytosol_0)
   Genes: Aliivibrio_finisterrensis_MAG_01__testmultiplegenomes.RAST.CDS.1359

27. 2',3'-Cyclic UMP 3'-nucleotidohydrolase (rxn02522_c0), EC 3.1.4.16
   H2O + 2',3'-Cyclic UMP → H+ + 3'-UMP  (cytosol_0)
   Genes: Aliivibrio_finisterrensis_MAG_01__testmultiplegenomes.RAST.CDS.1165

28. 5-Methylcytosine aminohydrolase (rxn01025_c0), EC 3.5.4.1
   H2O + H+ + 5-Methylcytosine → NH3 + Thymine  (cytosol_0)
   Genes: Aliivibrio_finisterrensis_MAG_01__testmultiplegenomes.RAST.CDS.1522

29. thymidine phosphate deoxy alpha D ribosyltransferase (rxn01146_c0), EC 2.4.2.2, 2.4.2.4
   Phosphate + Thymidine ⇌ Thymine + deoxyribose-1-phosphate  (cytosol_0)
   Genes: Aliivibrio_finisterrensis_MAG_01__testmultiplegenomes.RAST.CDS.927

30. deoxyuridine:orthophosphate 2-deoxy-D-ribosyltransferase (rxn01799_c0), EC 2.4.2.1, 2.4.2.23, 2.4.2.3
   Phosphate + Deoxyuridine ⇌ Uracil + deoxyribose-1-phosphate  (cytosol_0)
   Genes: Aliivibrio_finisterrensis_MAG_01__testmultiplegenomes.RAST.CDS.925

31. UMP diphosphate phospho alpha D ribosyltransferase (rxn00711_c0), EC 2.4.2.9
   Uracil + PRPP → PPi + H+ + UMP  (cytosol_0)
   Genes: Aliivibrio_finisterrensis_MAG_01__testmultiplegenomes.RAST.CDS.844

32. hydrogen carbonate L glutamine amido ligase ADP forming carbamate phosphorylating (rxn00414_c0), EC 6.3.5.5
   H2O + 2 ATP + L-Glutamine + H2CO3 → 2 ADP + Phosphate + L-Glutamate + 2 H+ + Carbamoylphosphate  (cytosol_0)
   Genes: Aliivibrio_finisterrensis_MAG_01__testmultiplegenomes.RAST.CDS.1085 and Aliivibrio_finisterrensis_MAG_01__testmultiplegenomes.RAST.CDS.1084

33. Carbamoyl-phosphate:L-aspartate carbamoyltransferase (rxn01018_c0), EC 2.1.3.2
   L-Aspartate + Carbamoylphosphate → Phosphate + H+ + N-Carbamoyl-L-aspartate  (cytosol_0)
   Genes: Aliivibrio_finisterrensis_MAG_01__testmultiplegenomes.RAST.CDS.334 or Aliivibrio_finisterrensis_MAG_01__testmultiplegenomes.RAST.CDS.335

34. Cytidine 5 monophosphate phosphoribohydrolase (rxn00362_c0), EC 3.2.2.10
   H2O + CMP ⇌ ribose-5-phosphate + Cytosine  (cytosol_0)
   Genes: Aliivibrio_finisterrensis_MAG_01__testmultiplegenomes.RAST.CDS.639

35. Cytosine aminohydrolase (rxn00717_c0), EC 3.5.4.1
   H2O + H+ + Cytosine → NH3 + Uracil  (cytosol_0)
   Genes: Aliivibrio_finisterrensis_MAG_01__testmultiplegenomes.RAST.CDS.1522

36. 2 Deoxyuridine 5 monophosphate phosphohydrolase (rxn01521_c0), EC 3.1.3.5
   H2O + dUMP → Phosphate + Deoxyuridine  (cytosol_0)
   Genes: Aliivibrio_finisterrensis_MAG_01__testmultiplegenomes.RAST.CDS.183 or Aliivibrio_finisterrensis_MAG_01__testmultiplegenomes.RAST.CDS.183 or Aliivibrio_finisterrensis_MAG_01__testmultiplegenomes.RAST.CDS.1033 or (Aliivibrio_finisterrensis_MAG_01__testmultiplegenomes.RAST.CDS.521 or Aliivibrio_finisterrensis_MAG_01__testmultiplegenomes.RAST.CDS.142 or Aliivibrio_finisterrensis_MAG_01__testmultiplegenomes.RAST.CDS.183)

37. 5,10-Methylenetetrahydrofolate:dUMP C-methyltransferase (rxn01520_c0), EC 2.1.1.45
   5-10-Methylenetetrahydrofolate + dUMP → dTMP + Dihydrofolate  (cytosol_0)
   Genes: Aliivibrio_finisterrensis_MAG_01__testmultiplegenomes.RAST.CDS.1440 or Aliivibrio_finisterrensis_MAG_01__testmultiplegenomes.RAST.CDS.1059

38. Thymidylate 5'-phosphohydrolase (rxn01145_c0), EC 3.1.3.35, 3.1.3.5
   H2O + dTMP → Phosphate + Thymidine  (cytosol_0)
   Genes: (Aliivibrio_finisterrensis_MAG_01__testmultiplegenomes.RAST.CDS.142 or Aliivibrio_finisterrensis_MAG_01__testmultiplegenomes.RAST.CDS.521 or Aliivibrio_finisterrensis_MAG_01__testmultiplegenomes.RAST.CDS.183) or Aliivibrio_finisterrensis_MAG_01__testmultiplegenomes.RAST.CDS.1033 or Aliivibrio_finisterrensis_MAG_01__testmultiplegenomes.RAST.CDS.183

39. ATP UDP phosphotransferase (rxn00117_c0), EC 2.7.4.6
   UDP + ATP → UTP + ADP  (cytosol_0)
   Genes: unknown gene

40. Uridine triphosphate pyrophosphohydrolase (rxn00463_c0), EC 3.6.1.19, 3.6.1.8
   H2O + UTP → PPi + 2 H+ + UMP  (cytosol_0)
   Genes: Aliivibrio_finisterrensis_MAG_01__testmultiplegenomes.RAST.CDS.190

41. UTP L glutamine amido ligase ADP forming (rxn00412_c0), EC 6.3.4.2
   H2O + ATP + L-Glutamine + UTP → ADP + Phosphate + L-Glutamate + CTP + 2 H+  (cytosol_0)
   Genes: Aliivibrio_finisterrensis_MAG_01__testmultiplegenomes.RAST.CDS.189

42. CTP diphosphohydrolase diphosphate forming (rxn00367_c0), EC 3.6.1.-, 3.6.1.65, 3.6.1.8
   H2O + CTP → PPi + CMP + 2 H+  (cytosol_0)
   Genes: Aliivibrio_finisterrensis_MAG_01__testmultiplegenomes.RAST.CDS.190

43. UTP:ammonia ligase(ADP-forming) (rxn00410_c0), EC 6.3.4.2
   ATP + NH3 + UTP → ADP + Phosphate + CTP + 2 H+  (cytosol_0)
   Genes: Aliivibrio_finisterrensis_MAG_01__testmultiplegenomes.RAST.CDS.189

44. NADPH oxidized thioredoxin oxidoreductase (rxn05289_c0), EC 1.6.4.5, 1.8.1.9
   trdox + H+ + NADPH → NADP + trdrd  (cytosol_0)
   Genes: unknown gene

45. 2'-Deoxycytidine 5'-monophosphate phosphohydrolase (rxn01218_c0), EC 3.1.3.-, 3.1.3.5
   H2O + dCMP → Phosphate + Deoxycytidine  (cytosol_0)
   Genes: Aliivibrio_finisterrensis_MAG_01__testmultiplegenomes.RAST.CDS.183 or Aliivibrio_finisterrensis_MAG_01__testmultiplegenomes.RAST.CDS.1033 or (Aliivibrio_finisterrensis_MAG_01__testmultiplegenomes.RAST.CDS.183 or Aliivibrio_finisterrensis_MAG_01__testmultiplegenomes.RAST.CDS.142 or Aliivibrio_finisterrensis_MAG_01__testmultiplegenomes.RAST.CDS.521)

46. ATP:deoxycitidine 5'-phosphotransferase (rxn01220_c0), EC 2.7.1.145, 2.7.1.74
   ATP + Deoxycytidine → dCMP + H+ + ADP  (cytosol_0)
   Genes: unknown gene

47. ATP dCMP phosphotransferase (rxn01219_c0), EC 2.7.4.14, 2.7.4.25
   ATP + H+ + dCMP → dCDP + ADP  (cytosol_0)
   Genes: unknown gene

Genes: Aliivibrio_finisterrensis_MAG_01__testmultiplegenomes.RAST.CDS.1359, Aliivibrio_finisterrensis_MAG_01__testmultiplegenomes.RAST.CDS.183, Aliivibrio_finisterrensis_MAG_01__testmultiplegenomes.RAST.CDS.1033, Aliivibrio_finisterrensis_MAG_01__testmultiplegenomes.RAST.CDS.142, Aliivibrio_finisterrensis_MAG_01__testmultiplegenomes.RAST.CDS.521, Aliivibrio_finisterrensis_MAG_01__testmultiplegenomes.RAST.CDS.1356, Aliivibrio_finisterrensis_MAG_01__testmultiplegenomes.RAST.CDS.1522, Aliivibrio_finisterrensis_MAG_01__testmultiplegenomes.RAST.CDS.37, Aliivibrio_finisterrensis_MAG_01__testmultiplegenomes.RAST.CDS.1165, Aliivibrio_finisterrensis_MAG_01__testmultiplegenomes.RAST.CDS.190, Aliivibrio_finisterrensis_MAG_01__testmultiplegenomes.RAST.CDS.927, Aliivibrio_finisterrensis_MAG_01__testmultiplegenomes.RAST.CDS.844, Aliivibrio_finisterrensis_MAG_01__testmultiplegenomes.RAST.CDS.189, Aliivibrio_finisterrensis_MAG_01__testmultiplegenomes.RAST.CDS.334, Aliivibrio_finisterrensis_MAG_01__testmultiplegenomes.RAST.CDS.335, Aliivibrio_finisterrensis_MAG_01__testmultiplegenomes.RAST.CDS.1085, Aliivibrio_finisterrensis_MAG_01__testmultiplegenomes.RAST.CDS.1084, Aliivibrio_finisterrensis_MAG_01__testmultiplegenomes.RAST.CDS.639, Aliivibrio_finisterrensis_MAG_01__testmultiplegenomes.RAST.CDS.812, Aliivibrio_finisterrensis_MAG_01__testmultiplegenomes.RAST.CDS.925, Aliivibrio_finisterrensis_MAG_01__testmultiplegenomes.RAST.CDS.1440, Aliivibrio_finisterrensis_MAG_01__testmultiplegenomes.RAST.CDS.1059